Acylcarnitine (7E,10E,13E,16E)-3-Hydroxydocosa-7,10,13,16-tetraenoylcarnitine (SMP0124399, PW125855)

Organism: Homo sapiens
Category: Metabolite Pathway / Metabolic

Reactions among these elements:
1. Malonyl-CoA => Acetyl-CoA + Carbon dioxide; catalysed by Malonyl-CoA decarboxylase, mitochondrial (MLYCD)
2. Acetyl-CoA + L-Carnitine <=> L-Acetylcarnitine + Coenzyme A; catalysed by Carnitine O-acetyltransferase (CRAT)
3. L-Acetylcarnitine + L-Carnitine => Acetyl-CoA + Coenzyme A; catalysed by Carnitine O-acetyltransferase (CRAT)
4. Acetyl-CoA => Malonyl-CoA; catalysed by Acetyl-CoA carboxylase 1 (ACACA)

Proteins:
Carnitine O-palmitoyltransferase 1, liver isoform (CPT1A, P50416); Long-chain fatty acid transport protein 1 (SLC27A1, Q6PCB7); Mitochondrial carnitine/acylcarnitine carrier protein (SLC25A20, O43772); Long-chain-fatty-acid--CoA ligase 1 (ACSL1, P33121); Acetyl-CoA carboxylase 1 (ACACA, Q13085); Malonyl-CoA decarboxylase, mitochondrial (MLYCD, O95822); Carnitine O-palmitoyltransferase 2, mitochondrial (CPT2, P23786); Carnitine O-acetyltransferase (CRAT, P43155); Transporter

Genes in the diagram:
SLC22A5

Compounds and other labels in the diagram:
Acetyl-CoA; Adenosine monophosphate; Adenosine triphosphate; Biotin; Carbon dioxide; Coenzyme A; Fatty Acids; L-Acetylcarnitine; L-Carnitine; Magnesium; Malonyl-CoA; Manganese; Pyrophosphate

Summary:
(7E,10E,13E,16E)-3-Hydroxydocosa-7,10,13,16-tetraenoylcarnitine is an acylcarnitine. The general role of acylcarnitines is to transport acyl-groups, organic acids and fatty acids, from the cytoplasm into the mitochondria so that they can be broken down to produce energy. As part of this process, (7E,10E,13E,16E)-3-hydroxydocosa-7,10,13,16-tetraenoic acid is first transported into the cell via the long-chain fatty acid transport protein 1 (FATP1). Once inside the cell it undergoes a reaction to form an acyl-CoA derivative called (7E,10E,13E,16E)-3-hydroxydocosa-7,10,13,16-tetraenoyl-CoA. This reaction is facilitated by the long-chain fatty-acid CoA ligase 1 protein, which adds a CoA moiety to appropriate acyl groups. Many acyl-CoA groups will then further react with other zwitterionic compounds such as carnitine (to form acylcarnitines) and amino acids (to form acyl amides). The carnitine needed to form acylcarnitines inside the cell is transported into the cell by the organic cation/carnitine transporter 2. In forming an acylcarnitine derivative, (7E,10E,13E,16E)-3-hydroxydocosa-7,10,13,16-tetraenoyl-CoA reacts with L-carnitine to form (7E,10E,13E,16E)-3-hydroxydocosa-7,10,13,16-tetraenoylcarnitine. This reaction is catalyzed by carnitine O-palmitoyltransferase. This enzyme resides in the mitochondrial outer membrane. While this reaction takes place, the (7E,10E,13E,16E)-3-hydroxydocosa-7,10,13,16-tetraenoylcarnitine is moved into the mitochondrial intermembrane space. Following the reaction, the newly synthesized acylcarnitine is transported into the mitochondrial matrix by a mitochondrial carnitine/acylcarnitine carrier protein found in the mitochondrial inner membrane. Once in the matrix, (7E,10E,13E,16E)-3-hydroxydocosa-7,10,13,16-tetraenoylcarnitine can react with the carnitine O-palmitoyltransferase 2 enzyme found in the mitochondrial inner membrane to once again form (7E,10E,13E,16E)-3-hydroxydocosa-7,10,13,16-tetraenoyl-CoA and L-carnitine. (7E,10E,13E,16E)-3-Hydroxydocosa-7,10,13,16-tetraenoyl-CoA then enters into the mitochondrial beta-oxidation pathway to form aceytl-CoA. Acetyl-CoA can go on to enter the TCA cycle, or it can react with L-carnitine to form L-acetylcarnitine in a reaction catalyzed by Carnitine O-acetyltransferase. This reaction can occur in both directions, and L-acetylcarnitine and CoA can react to form acetyl-CoA and L-carnitine in certain circumstances. Finally, acetyl-CoA in the cytosol can be catalyzed by acetyl-CoA carboxylase 1 to form malonyl-CoA, which inhibits the action of carnitine O-palmitoyltransferase 1, thereby preventing (7E,10E,13E,16E)-3-hydroxydocosa-7,10,13,16-tetraenoylcarnitine from forming and thereby preventing it from being transported into the mitochondria.

References:
PMID 1607358, PMID 8584017, PMID 14702039, PMID 12189492, PMID 7892212